Organism: Xylanimonas oleitrophica. Proteins placed by automatic annotation (unreviewed entries).

Sub-pathway: L-valine from pyruvate
Step 1 of 4: acetolactate synthase (EC 2.2.1.6). Genes: DNL40_15825 (A0A2W5WKK0), DNL40_15830 (A0A2W5YBX9)
  2 pyruvate + H(+) = (2S)-2-acetolactate + CO2 [RHEA:25249]
Step 2 of 4: ketol-acid reductoisomerase (NADP(+)) (EC 1.1.1.86); ketol-acid reductoisomerase [NAD(P)(+)] (EC 1.1.1.383). Genes: ilvC (DNL40_15820, A0A2W5WK23)
  (2R)-2,3-dihydroxy-3-methylbutanoate + NADP(+) = (2S)-2-acetolactate + NADPH + H(+) [RHEA:22068]
  (2R,3R)-2,3-dihydroxy-3-methylpentanoate + NADP(+) = (S)-2-ethyl-2-hydroxy-3-oxobutanoate + NADPH + H(+) [RHEA:13493]
Step 3 of 4: dihydroxy-acid dehydratase (EC 4.2.1.9). Genes: ilvD (DNL40_15905, A0A2W5WTK6), ilvD (DNL40_15900, A0A2W5WUR6)
  (2R,3R)-2,3-dihydroxy-3-methylpentanoate = (S)-3-methyl-2-oxopentanoate + H2O [RHEA:27694]
  (2R)-2,3-dihydroxy-3-methylbutanoate = 3-methyl-2-oxobutanoate + H2O [RHEA:24809]
Step 4 of 4: branched-chain-amino-acid transaminase (EC 2.6.1.42). Genes: DNL40_15805 (A0A2W5WJX4)
  L-valine + 2-oxoglutarate = 3-methyl-2-oxobutanoate + L-glutamate [RHEA:24813]
  L-leucine + 2-oxoglutarate = 4-methyl-2-oxopentanoate + L-glutamate [RHEA:18321]
  L-isoleucine + 2-oxoglutarate = (S)-3-methyl-2-oxopentanoate + L-glutamate [RHEA:24801]

Pathway: L-valine biosynthesis (amino-acid biosynthesis) in Xylanimonas oleitrophica.
